Histidine biosynthesis in Candidatus Ecksteinia adelgidicola

Genome GCA_020541345.1 (Gammaproteobacteria); 1 of 11 orthologous groups present.

- PrsA, Phosphoribosylpyrophosphate synthetase (COG0462; EC 2.7.6.1): F7X37_00207 (UDG79238.1, 315 aa)
  D-ribose 5-phosphate + ATP = 5-phospho-alpha-D-ribose 1-diphosphate + AMP + H(+)
Not found in this genome: HisG (COG0040), HisI2 (COG0140), HisI1 (COG0139), HisA (COG0106), HisF (COG0107), HisH (COG0118), HisB2 (COG0131), HisB1/GmhB (COG0241), HIS2 (COG1387), HisD (COG0141)
